Alpha-ribazole biosynthesis in Paraburkholderia bannensis

Class: Nucleoside biosynthesis. Proteins placed by automatic annotation (unreviewed entries).

Sub-pathway: alpha-ribazole from 5,6-dimethylbenzimidazole
Step 1 of 2: nicotinate-nucleotide--dimethylbenzimidazole phosphoribosyltransferase (EC 2.4.2.21). Genes: cobT (F4827_003773, A0A7W9WUK8)
  5,6-dimethylbenzimidazole + nicotinate beta-D-ribonucleotide = alpha-ribazole 5'-phosphate + nicotinate + H(+) [RHEA:11196]
